One subsystem of EMBL GEMs Psychromonas arctica DSM 14288, a genome-scale metabolic model of Psychromonas arctica DSM 14288: 200 reactions and 10 genes (part 2 of 2).
The model file names no subsystems; reactions are grouped by the subsystem or pathway that their identifiers have in BiGG, VMH, KEGG or MetaCyc, so a group may be only a fragment of its pathway.

101. Glycerol-3-phosphate transport via diffusion (extracellular to periplasm)
   Glycerol 3-phosphate [extracellular space] <-> Glycerol 3-phosphate [periplasm]
   Genes: WP_028869175.1 or WP_028869402.1 or WP_051369125.1

102. Glycolate transport via diffusion (extracellular to periplasm)
   Glycolate [extracellular space] <-> Glycolate [periplasm]
   Genes: WP_028869175.1 or WP_028869402.1 or WP_051369125.1

103. Glycerol transport via diffusion (extracellular to periplasm)
   Glycerol [extracellular space] <-> Glycerol [periplasm]
   Genes: WP_028869175.1 or WP_028869402.1 or WP_037072056.1 or WP_051369125.1 or WP_084296222.1

104. Glycine transport via diffusion (extracellular to periplasm)
   Glycine [extracellular space] <-> Glycine [periplasm]
   Genes: WP_028869175.1 or WP_028869402.1 or WP_051369125.1

105. GMP transport via diffusion (extracellular to periplasm)
   GMP [extracellular space] <-> GMP [periplasm]
   Genes: WP_028869175.1 or WP_028869402.1 or WP_051369125.1

106. Guanosine transport via diffusion (extracellular to periplasm)
   Guanosine [extracellular space] <-> Guanosine [periplasm]
   Genes: WP_028869175.1 or WP_028869402.1 or WP_051369125.1

107. Glutathione transport via diffusion (extracellular to periplasm)
   Reduced glutathione [extracellular space] <-> Reduced glutathione [periplasm]
   Genes: WP_028869175.1 or WP_028869402.1 or WP_051369125.1

108. Hydrogen peroxide transport via diffusion (external)
   Hydrogen peroxide [extracellular space] <-> Hydrogen peroxide [periplasm]
   Genes: WP_028869175.1 or WP_028869402.1 or WP_051369125.1

109. H2O transport via diffusion (extracellular to periplasm)
   H2O [extracellular space] <-> H2O [periplasm]
   Genes: WP_028869175.1 or WP_028869402.1 or WP_028870191.1 or WP_037072056.1 or WP_051369125.1 or WP_051369129.1 or WP_084296222.1 (can also be spontaneous)

110. H2s transport via diffusion (extracellular to periplasm)
   Hydrogen sulfide [extracellular space] <-> Hydrogen sulfide [periplasm]
   Genes: WP_028869175.1 or WP_028869402.1 or WP_051369125.1

111. Hydrogen transport via diffusion (extracellular to periplasm)
   H2 [extracellular space] <-> H2 [periplasm]
   Genes: WP_028869175.1 or WP_028869402.1 or WP_037072056.1 or WP_051369125.1 or WP_084296222.1

112. Mercury (Hg+2) transport via diffusion (extracellular to periplasm)
   Hg2+ [extracellular space] <-> Hg2+ [periplasm]
   Genes: WP_028869175.1 or WP_028869402.1 or WP_051369125.1

113. L-histidine transport via diffusion (extracellular to periplasm)
   L-Histidine [extracellular space] <-> L-Histidine [periplasm]
   Genes: WP_028869175.1 or WP_028869402.1 or WP_051369125.1

114. L-homoserine transport via diffusion (extracellular to periplasm)
   L-Homoserine [extracellular space] <-> L-Homoserine [periplasm]
   Genes: WP_028869175.1 or WP_028869402.1 or WP_051369125.1

115. 3-(3-hydroxyphenyl)propionate transport via diffusion (extracellular to periplasm)
   3-(3-hydroxy-phenyl)propionate [extracellular space] <-> 3-(3-hydroxy-phenyl)propionate [periplasm]
   Genes: WP_028869175.1 or WP_028869402.1 or WP_051369125.1

116. Proton transport via diffusion (extracellular to periplasm)
   H+ [extracellular space] <-> H+ [periplasm]
   Genes: WP_028869175.1 or WP_028869402.1 or WP_037072056.1 or WP_051369125.1 or WP_084296222.1

117. Hexanoate transport via diffusion (extracellular to periplasm)
   Hexanoate (n-C6:0) [extracellular space] <-> Hexanoate (n-C6:0) [periplasm]
   Genes: WP_028869175.1 or WP_028869402.1 or WP_051369125.1

118. Hypoxanthine transport via diffusion (extracellular to periplasm)
   Hypoxanthine [extracellular space] <-> Hypoxanthine [periplasm]
   Genes: WP_028869175.1 or WP_028869402.1 or WP_037072056.1 or WP_051369125.1 or WP_084296222.1

119. L-isoleucine transport via diffusion (extracellular to periplasm)
   L-Isoleucine [extracellular space] <-> L-Isoleucine [periplasm]
   Genes: WP_028869175.1 or WP_028869402.1 or WP_037072056.1 or WP_051369125.1 or WP_084296222.1

120. IMP transport via diffusion (extracellular to periplasm)
   IMP [extracellular space] <-> IMP [periplasm]
   Genes: WP_028869175.1 or WP_028869402.1 or WP_051369125.1

121. Indole transport via diffusion (extracellular to periplasm)
   Indole [extracellular space] <-> Indole [periplasm]
   Genes: WP_028869175.1 or WP_028869402.1 or WP_051369125.1

122. Inositol transport via diffusion (extracellular to periplasm)
   Myo-Inositol [extracellular space] <-> Myo-Inositol [periplasm]
   Genes: WP_028869175.1 or WP_028869402.1 or WP_051369125.1

123. Isethionate transport via diffusion (extracellular to periplasm)
   Isethionic acid [extracellular space] <-> Isethionic acid [periplasm]
   Genes: WP_028869175.1 or WP_028869402.1 or WP_037072056.1 or WP_051369125.1 or WP_084296222.1

124. Potassium transport via diffusion (extracellular to periplasm)
   Potassium [extracellular space] <-> Potassium [periplasm]
   Genes: WP_028869175.1 or WP_028869402.1 or WP_037072056.1 or WP_051369125.1 or WP_084296222.1

125. L-alanyl-D-glutamate transport via diffusion (extracellular to periplasm)
   L-alanine-D-glutamate [extracellular space] <-> L-alanine-D-glutamate [periplasm]
   Genes: WP_028869175.1 or WP_028869402.1

126. Lactose transport via diffusion (extracellular to periplasm)
   Lactose [extracellular space] <-> Lactose [periplasm]
   Genes: WP_028869175.1 or WP_028869402.1 or WP_051369125.1

127. L-leucine transport via diffusion (extracellular to periplasm)
   L-Leucine [extracellular space] <-> L-Leucine [periplasm]
   Genes: WP_028869175.1 or WP_028869402.1 or WP_037072056.1 or WP_051369125.1 or WP_084296222.1

128. L-lactate transport via diffusion (extracellular to periplasm)
   L-Lactate [extracellular space] <-> L-Lactate [periplasm]
   Genes: WP_028869175.1 or WP_028869402.1 or WP_051369125.1

129. L-lysine transport via diffusion (extracellular to periplasm)
   L-Lysine [extracellular space] <-> L-Lysine [periplasm]
   Genes: WP_028869175.1 or WP_028869402.1 or WP_037072056.1 or WP_051369125.1 or WP_084296222.1

130. Malate transport via diffusion (extracellular to periplasm)
   L-Malate [extracellular space] <-> L-Malate [periplasm]
   Genes: WP_028869175.1 or WP_028869402.1 or WP_051369125.1

131. 2-O-alpha-mannosyl-D-glycerate transport via diffusion (extracellular to periplasm)
   2(alpha-D-Mannosyl)-D-glycerate [extracellular space] <-> 2(alpha-D-Mannosyl)-D-glycerate [periplasm]
   Genes: WP_028869175.1 or WP_028869402.1 or WP_051369125.1

132. Melibiose transport via diffusion (extracellular to periplasm)
   Melibiose [extracellular space] <-> Melibiose [periplasm]
   Genes: WP_028869175.1 or WP_028869402.1 or WP_051369125.1

133. Methanol transport via diffusion (extracellular to periplasm)
   Methanol [extracellular space] <-> Methanol [periplasm]
   Genes: WP_028869175.1 or WP_028869402.1 or WP_037072056.1 or WP_084296222.1

134. L-methionine transport via diffusion (extracellular to periplasm)
   L-Methionine [extracellular space] <-> L-Methionine [periplasm]
   Genes: WP_028869175.1 or WP_028869402.1 or WP_051369125.1

135. Magnesium (Mg+2) transport via diffusion (extracellular to periplasm)
   Magnesium [extracellular space] <-> Magnesium [periplasm]
   Genes: WP_028869175.1 or WP_028869402.1 or WP_037072056.1 or WP_051369125.1 or WP_084296222.1

136. Minocycline transport via diffusion (extracellular to periplasm)
   Minocycline [extracellular space] <-> Minocycline [periplasm]
   Genes: WP_028869175.1 or WP_028869402.1

137. Mannitol transport via diffusion (extracellular to periplasm)
   D-Mannitol [extracellular space] <-> D-Mannitol [periplasm]
   Genes: WP_028869175.1 or WP_028869402.1 or WP_051369125.1

138. Manganese (Mn+2) transport via diffusion (extracellular to periplasm)
   Mn2+ [extracellular space] <-> Mn2+ [periplasm]
   Genes: WP_028869175.1 or WP_028869402.1 or WP_037072056.1 or WP_051369125.1 or WP_084296222.1

139. Molybdate transport via diffusion (extracellular to periplasm)
   Molybdate [extracellular space] <-> Molybdate [periplasm]
   Genes: WP_028869175.1 or WP_028869402.1 or WP_037072056.1 or WP_051369125.1 or WP_084296222.1

140. Methanesulfonate transport via diffusion (extracellular to periplasm)
   Methanesulfonate [extracellular space] <-> Methanesulfonate [periplasm]
   Genes: WP_028869175.1 or WP_028869402.1 or WP_037072056.1 or WP_051369125.1 or WP_084296222.1

141. Nitrious oxide transport via diffusion (extracellular to periplasm)
   Nitrous oxide [extracellular space] <-> Nitrous oxide [periplasm]
   Genes: WP_028869175.1 or WP_028869402.1 or WP_051369125.1

142. Nicotinic acid transport via diffusion (extracellular to periplasm)
   Nicotinate [extracellular space] <-> Nicotinate [periplasm]
   Genes: WP_028869175.1 or WP_028869402.1 or WP_051369125.1

143. Sodium transport via diffusion (extracellular to periplasm)
   Sodium [extracellular space] <-> Sodium [periplasm]
   Genes: WP_028869175.1 or WP_028869402.1 or WP_037072056.1 or WP_051369125.1 or WP_084296222.1

144. Ammonia transport via diffusion (extracellular to periplasm)
   Ammonium [extracellular space] <-> Ammonium [periplasm]
   Genes: WP_028869175.1 or WP_028869402.1 or WP_037072056.1 or WP_051369125.1 or WP_084296222.1 (can also be spontaneous)

145. Nickel transport via diffusion (extracellular to periplasm)
   Nickel [extracellular space] <-> Nickel [periplasm]
   Genes: WP_028869175.1 or WP_028869402.1 or WP_037072056.1 or WP_051369125.1 or WP_084296222.1

146. NMN transport via diffusion (extracellular to periplasm)
   NMN [extracellular space] <-> NMN [periplasm]
   Genes: WP_028869175.1 or WP_028869402.1 or WP_051369125.1

147. Nitrite transport via diffusion (extracellular to periplasm)
   Nitrite [extracellular space] <-> Nitrite [periplasm]
   Genes: WP_028869175.1 or WP_028869402.1 or WP_037072056.1 or WP_051369125.1 or WP_084296222.1

148. Nitrate transport via diffusion (extracellular to periplasm)
   Nitrate [extracellular space] <-> Nitrate [periplasm]
   Genes: WP_028869175.1 or WP_028869402.1 or WP_037072056.1 or WP_051369125.1 or WP_084296222.1

149. Nitric oxide transport via diffusion (extracellular to periplasm)
   Nitric oxide [extracellular space] <-> Nitric oxide [periplasm]
   Genes: WP_028869175.1 or WP_028869402.1 or WP_051369125.1

150. Oxygen transport via diffusion (extracellular to periplasm)
   O2 [extracellular space] <-> O2 [periplasm]
   Genes: WP_028869175.1 or WP_028869402.1 or WP_051369125.1

151. Oxaloacetate transport via diffusion extracellular to periplasm, EC 5.3.2.2
   Oxaloacetate [extracellular space] <-> Oxaloacetate [periplasm]
   Genes: WP_028869175.1 or WP_028869402.1

152. Octanoate transport via diffusion (extracellular to periplasm)
   Octanoate (n-C8:0) [extracellular space] <-> Octanoate (n-C8:0) [periplasm]
   Genes: WP_028869175.1 or WP_028869402.1 or WP_051369125.1

153. Ornithine transport via diffusion (extracellular to periplasm)
   Ornithine [extracellular space] <-> Ornithine [periplasm]
   Genes: WP_028869175.1 or WP_028869402.1 or WP_051369125.1

154. Phenethylacetaldehyde transport via diffusion (extracellular to periplasm)
   Phenylacetaldehyde [extracellular space] <-> Phenylacetaldehyde [periplasm]
   Genes: WP_028869175.1 or WP_028869402.1 or WP_051369125.1

155. L-phenylalanine transport via diffusion (extracellular to periplasm)
   L-Phenylalanine [extracellular space] <-> L-Phenylalanine [periplasm]
   Genes: WP_028869175.1 or WP_028869402.1 or WP_051369125.1

156. Phosphate transport via diffusion (extracellular to periplasm)
   Phosphate [extracellular space] <-> Phosphate [periplasm]
   Genes: WP_028869175.1 or WP_028869402.1 or WP_037072056.1 or WP_051369125.1 or WP_084296222.1

157. Propionate transport via diffusion
   Propionate (n-C3:0) [extracellular space] <-> Propionate (n-C3:0) [periplasm]
   Genes: WP_028869175.1 or WP_028869402.1 or WP_037072056.1 or WP_051369125.1 or WP_084296222.1

158. 3-phenylpropionate transport via diffusion (extracellular to periplasm)
   Phenylpropanoate [extracellular space] <-> Phenylpropanoate [periplasm]
   Genes: WP_028869175.1 or WP_028869402.1 or WP_051369125.1

159. L-Prolinylglycine transport via diffusion (extracellular to periplasm)
   L-Prolinylglycine [extracellular space] <-> L-Prolinylglycine [periplasm]
   Genes: WP_028869175.1 or WP_028869402.1 or WP_051369125.1

160. L-proline transport via diffusion (extracellular to periplasm)
   L-Proline [extracellular space] <-> L-Proline [periplasm]
   Genes: WP_028869175.1 or WP_028869402.1 or WP_051369125.1

161. Putrescine transport via diffusion (extracellular to periplasm)
   Putrescine [extracellular space] <-> Putrescine [periplasm]
   Genes: WP_028869175.1 or WP_028869402.1 or WP_051369125.1

162. Pyridoxamine transport via diffusion (extracellular)
   Pyridoxamine [extracellular space] <-> Pyridoxamine [periplasm]
   Genes: WP_028869175.1 or WP_028869402.1

163. Pyridoxine transport via diffusion (extracellular)
   Pyridoxine [extracellular space] <-> Pyridoxine [periplasm]
   Genes: WP_028869175.1 or WP_028869402.1

164. Pyruvate transport via diffusion (extracellular to periplasm)
   Pyruvate [extracellular space] <-> Pyruvate [periplasm]
   Genes: WP_028869175.1 or WP_028869402.1 or WP_037072056.1 or WP_051369125.1 or WP_084296222.1

165. Quinate transport via diffusion (extracellular to periplasm)
   Quinate [extracellular space] <-> Quinate [periplasm]
   Genes: WP_028869175.1 or WP_028869402.1

166. Raffinose transport transport via diffusion extracellular to periplasm
   Raffinose [extracellular space] <-> Raffinose [periplasm]
   Genes: WP_028868667.1 or WP_028869175.1 or WP_028869402.1

167. Ribose transport via diffusion (extracellular to periplasm)
   D-Ribose [extracellular space] <-> D-Ribose [periplasm]
   Genes: WP_028869175.1 or WP_028869402.1 or WP_051369125.1

168. Salicin transport transport via diffusion extracellular to periplasm
   Salicin [extracellular space] <-> Salicin [periplasm]
   Genes: WP_028868667.1 or WP_028869175.1 or WP_028869402.1

169. L-serine transport via diffusion (extracellular to periplasm)
   L-Serine [extracellular space] <-> L-Serine [periplasm]
   Genes: WP_028869175.1 or WP_028869402.1 or WP_051369125.1

170. Sulfite transport via diffusion (extracellular to periplasm)
   Sulfite [extracellular space] <-> Sulfite [periplasm]
   Genes: WP_028869175.1 or WP_028869402.1 or WP_037072056.1 or WP_051369125.1 or WP_084296222.1

171. Sulfate transport via diffusion (extracellular to periplasm)
   Sulfate [extracellular space] <-> Sulfate [periplasm]
   Genes: WP_028869175.1 or WP_028869402.1 or WP_037072056.1 or WP_051369125.1 or WP_084296222.1

172. Spermidine transport via diffusion (extracellular to periplasm)
   Spermidine [extracellular space] <-> Spermidine [periplasm]
   Genes: WP_028869175.1 or WP_028869402.1 or WP_051369125.1

173. Succinate transport via diffusion (extracellular to periplasm)
   Succinate [extracellular space] <-> Succinate [periplasm]
   Genes: WP_028869175.1 or WP_028869402.1 or WP_051369125.1

174. Sucrose transport transport via diffusion (extracellular to periplasm)
   Sucrose [extracellular space] <-> Sucrose [periplasm]
   Genes: WP_028869175.1 or WP_028869402.1

175. Sucrose transport via permease
   Sucrose [periplasm] -> Sucrose [cytosol]
   Genes: WP_028867749.1

176. D-tartrate transport via diffusion (extracellular to periplasm)
   D-tartrate [extracellular space] <-> D-tartrate [periplasm]
   Genes: WP_028869175.1 or WP_028869402.1

177. Taurine transport via diffusion (extracellular to periplasm)
   Taurine [extracellular space] <-> Taurine [periplasm]
   Genes: WP_028869175.1 or WP_028869402.1 or WP_037072056.1 or WP_051369125.1 or WP_084296222.1

178. Tetrathionate transport via diffusion extracellular to periplasm
   Tetrathionate [extracellular space] <-> Tetrathionate [periplasm]
   Genes: WP_028869175.1 or WP_028869402.1

179. Thymidine transport via diffusion (extracellular to periplasm)
   Thymidine [extracellular space] <-> Thymidine [periplasm]
   Genes: WP_028869175.1 or WP_028869402.1 or WP_051369125.1

180. Thiamine transport via diffusion (extracellular to periplasm)
   Thiamin [extracellular space] <-> Thiamin [periplasm]
   Genes: WP_028869175.1 or WP_028869402.1 or WP_051369125.1

181. L-threonine transport via diffusion (extracellular to periplasm)
   L-Threonine [extracellular space] <-> L-Threonine [periplasm]
   Genes: WP_028869175.1 or WP_028869402.1 or WP_051369125.1

182. Trimethylamine N-oxide transport via diffusion (extracellular to periplasm)
   Trimethylamine N-oxide [extracellular space] <-> Trimethylamine N-oxide [periplasm]
   Genes: WP_028869175.1 or WP_028869402.1 or WP_051369125.1

183. Trimethylamine transport via diffusion (extracellular to periplasm)
   Trimethylamine [extracellular space] <-> Trimethylamine [periplasm]
   Genes: WP_028869175.1 or WP_028869402.1 or WP_051369125.1

184. Trehalose transport via diffusion (extracellular to periplasm)
   Trehalose [extracellular space] <-> Trehalose [periplasm]
   Genes: WP_028869175.1 or WP_028869402.1 or WP_051369125.1

185. L-tryptophan transport via diffusion (extracellular to periplasm)
   L-Tryptophan [extracellular space] <-> L-Tryptophan [periplasm]
   Genes: WP_028869175.1 or WP_028869402.1 or WP_051369125.1

186. Thiosulfate transport via diffusion (extracellular to periplasm)
   Thiosulfate [extracellular space] <-> Thiosulfate [periplasm]
   Genes: WP_028869175.1 or WP_028869402.1 or WP_037072056.1 or WP_051369125.1 or WP_084296222.1

187. Tetracycline transport via diffusion (extracellular to periplasm)
   Tetracycline [extracellular space] <-> Tetracycline [periplasm]
   Genes: WP_028869175.1 or WP_028869402.1

188. L-tyrosine transport via diffusion (extracellular to periplasm)
   L-Tyrosine [extracellular space] <-> L-Tyrosine [periplasm]
   Genes: WP_028869175.1 or WP_028869402.1 or WP_051369125.1

189. UDP-N-acetyl-D-glucosamine transport via diffusion (extracellular to periplasm)
   UDP-N-acetyl-D-glucosamine [extracellular space] <-> UDP-N-acetyl-D-glucosamine [periplasm]
   Genes: WP_028869175.1 or WP_028869402.1 or WP_051369125.1

190. UDP-N-acetyl-D-galactosamine transport via diffusion (extracellular to periplasm)
   UDP-N-acetyl-D-galactosamine [extracellular space] <-> UDP-N-acetyl-D-galactosamine [periplasm]
   Genes: WP_028869175.1 or WP_028869402.1 or WP_051369125.1

191. UDPgalactose transport via diffusion (extracellular to periplasm)
   UDPgalactose [extracellular space] <-> UDPgalactose [periplasm]
   Genes: WP_028869175.1 or WP_028869402.1 or WP_051369125.1

192. UDP-D-glucuronate transport via diffusion (extracellular to periplasm)
   UDP-D-glucuronate [extracellular space] <-> UDP-D-glucuronate [periplasm]
   Genes: WP_028869175.1 or WP_028869402.1 or WP_051369125.1

193. UDPglucose transport via diffusion (extracellular to periplasm)
   UDPglucose [extracellular space] <-> UDPglucose [periplasm]
   Genes: WP_028869175.1 or WP_028869402.1 or WP_051369125.1

194. UMP transport via diffusion (extracellular to periplasm)
   UMP [extracellular space] <-> UMP [periplasm]
   Genes: WP_028869175.1 or WP_028869402.1 or WP_051369125.1

195. Urea transport via diffusion (extracellular to periplasm)
   Urea [extracellular space] <-> Urea [periplasm]
   Genes: WP_028869175.1 or WP_028869402.1

196. L-valine transport via diffusion (extracellular to periplasm)
   L-Valine [extracellular space] <-> L-Valine [periplasm]
   Genes: WP_028869175.1 or WP_028869402.1 or WP_037072056.1 or WP_051369125.1 or WP_084296222.1

197. Xanthine transport via diffusion (extracellular to periplasm)
   Xanthine [extracellular space] <-> Xanthine [periplasm]
   Genes: WP_028869175.1 or WP_028869402.1 or WP_051369125.1

198. XMP transport via diffusion (extracellular to periplasm)
   Xanthosine 5'-phosphate [extracellular space] <-> Xanthosine 5'-phosphate [periplasm]
   Genes: WP_028869175.1 or WP_028869402.1 or WP_051369125.1

199. Xanthosine transport via diffusion (extracellular to periplasm)
   Xanthosine [extracellular space] <-> Xanthosine [periplasm]
   Genes: WP_028869175.1 or WP_028869402.1 or WP_051369125.1

200. Zinc (Zn+2) transport via diffusion (extracellular to periplasm)
   Zinc [extracellular space] <-> Zinc [periplasm]
   Genes: WP_028869175.1 or WP_028869402.1 or WP_037072056.1 or WP_051369125.1 or WP_084296222.1

Subsystem: Transport, Outer Membrane Porin